Solute transport > primary active transport > V-type ATPase complex > peripheral V1 subcomplex > subunit B
Physcomitrium patens, MapMan bin assignment (PLAZA 5.0)

Identifier: 24.1.1.2.2
Parent bin: Solute transport > primary active transport > V-type ATPase complex > peripheral V1 subcomplex

Genes assigned to this bin (3):
- LOC112275196 (V-type proton ATPase subunit B3)
- LOC112274087 (V-type proton ATPase subunit B3)
- LOC112295585 (V-type proton ATPase subunit B3)
